Protoporphyrin-IX biosynthesis in Rhodococcus ruber BKS 20-38

Class: Porphyrin-containing compound metabolism. Proteins placed by automatic annotation (unreviewed entries).

Sub-pathway: 5-aminolevulinate from L-glutamyl-tRNA(Glu)
Step 1 of 2: glutamyl-tRNA reductase (EC 1.2.1.70). Genes: hemA (G352_17419, M2XMU2)
  (S)-4-amino-5-oxopentanoate + tRNA(Glu) + NADP(+) = L-glutamyl-tRNA(Glu) + NADPH + H(+) [RHEA:12344]
Step 2 of 2: glutamate-1-semialdehyde 2,1-aminomutase (EC 5.4.3.8). Genes: hemL (G352_17489, M2YKP5)
  (S)-4-amino-5-oxopentanoate = 5-aminolevulinate [RHEA:14265]

Sub-pathway: coproporphyrinogen-III from 5-aminolevulinate
Step 1 of 4: porphobilinogen synthase (EC 4.2.1.24). Genes: G352_17434 (M2ZPT0)
  2 5-aminolevulinate = porphobilinogen + 2 H2O + H(+) [RHEA:24064]
Step 4 of 4: uroporphyrinogen decarboxylase (EC 4.1.1.37). Genes: hemE (G352_07278, M3A0D3)
  uroporphyrinogen III + 4 H(+) = coproporphyrinogen III + 4 CO2 [RHEA:19865]
